# Protein homeostasis > ubiquitin-proteasome system > ubiquitin-fold protein conjugation > ubiquitin conjugation (ubiquitylation) > ubiquitin-ligase E3 activities > RING-domain E3 ligase activities > E3 ubiquitin ligase (SNIPER)

Organism: Cucumis sativus
Source: MapMan bin assignment (MapMan store resource 536)

Genes assigned to this bin (2):
- csav3_5g032780
- csav3_5g038090

Identifier: 19.2.2.1.4.3.9
Parent bin: Protein homeostasis > ubiquitin-proteasome system > ubiquitin-fold protein conjugation > ubiquitin conjugation (ubiquitylation) > ubiquitin-ligase E3 activities > RING-domain E3 ligase activities
